Organism: Aspergillus chevalieri. Proteins placed by automatic annotation (unreviewed entries).

Other members. Genes: ACHE_20027A (A0A7R7VH65), ACHE_40291S (A0A7R7VNE4), ACHE_11151A (A0A7R7ZJN8), ACHE_50497A (A0A7R7ZQ59)

Pathway: L-arabinan degradation (glycan metabolism) in Aspergillus chevalieri.
